L-isoleucine biosynthesis in Chlamydomonas reinhardtii

Class: Amino-acid biosynthesis. Proteins placed by automatic annotation (unreviewed entries).

Sub-pathway: 2-oxobutanoate from L-threonine
Step 1 of 1: threonine ammonia-lyase (EC 4.3.1.19). Genes: CHLRE_02g073200v5 (A0A2K3DZY2)
  L-threonine = 2-oxobutanoate + NH4(+) [RHEA:22108]

Sub-pathway: L-isoleucine from 2-oxobutanoate
Step 1 of 4: acetolactate synthase (EC 2.2.1.6). Genes: O22547
  2 pyruvate + H(+) = (2S)-2-acetolactate + CO2 [RHEA:25249]
Step 3 of 4: dihydroxy-acid dehydratase (EC 4.2.1.9). Genes: CHLRE_03g206600v5 (A8IX80)
  (2R,3R)-2,3-dihydroxy-3-methylpentanoate = (S)-3-methyl-2-oxopentanoate + H2O [RHEA:27694]
  (2R)-2,3-dihydroxy-3-methylbutanoate = 3-methyl-2-oxobutanoate + H2O [RHEA:24809]

Not placed at a step:
Other members. Genes: CHLRE_10g434750v5 (A8IAT4), CHLRE_09g386758v5 (A0A2K3DCH4), CHLRE_01g055453v5 (A0A2K3E8D8)
